Organism: Brevibacillus fluminis. Proteins placed by automatic annotation (unreviewed entries).

Sub-pathway: glycine from L-serine
Step 1 of 1: glycine hydroxymethyltransferase (EC 2.1.2.1). Genes: glyA (EDM56_24535, A0A3M8D1T3), glyA (EDM56_20805, A0A3M8D938)
  (6R)-5,10-methylene-5,6,7,8-tetrahydrofolate + glycine + H2O = (6S)-5,6,7,8-tetrahydrofolate + L-serine [RHEA:15481]

Pathway: glycine biosynthesis (amino-acid biosynthesis) in Brevibacillus fluminis.
